Pathway: Polyketide sugar unit biosynthesis - Cellulomonas palmilytica
KEGG pathway cpal00523
Organism: Cellulomonas palmilytica (Prokaryotes > Bacteria > Actinomycetota > Cellulomonas)
Projected from a reference pathway through KEGG orthologs, so not all of it need apply to this organism.
Class: Metabolism > Metabolism of terpenoids and polyketides

## dTDP-L-Rha biosynthesis, Glc-1P => dTDP-L-Rha (module M00793, complete in this genome)
(1) D-Glucose 1-phosphate => dTDP-glucose. dTTP + D-Glucose 1-phosphate <=> Diphosphate + dTDP-glucose (R02328, EC 2.7.7.24). Catalysed by glucose-1-phosphate thymidylyltransferase: rfbA (F1D97_06060).
(2) dTDP-glucose => dTDP-4-oxo-6-deoxy-D-glucose. dTDP-glucose <=> dTDP-4-oxo-6-deoxy-D-glucose + H2O (R06513, EC 4.2.1.46). Catalysed by dTDP-glucose 4,6-dehydratase: rfbB (F1D97_06040).
(3) dTDP-4-oxo-6-deoxy-D-glucose <=> dTDP-4-dehydro-beta-L-rhamnose (R06514, EC 5.1.3.13). Catalysed by dTDP-4-dehydrorhamnose 3,5-epimerase: F1D97_06050.
(4) dTDP-4-dehydro-beta-L-rhamnose => dTDP-L-rhamnose. dTDP-L-rhamnose + NADP+ <=> dTDP-4-dehydro-beta-L-rhamnose + NADPH + H+ (R02777, EC 1.1.1.133). Catalysed by dTDP-4-dehydrorhamnose reductase: rfbD (F1D97_06045).

## Modules complete in this genome
- dTDP-L-Rha biosynthesis, Glc-1P => dTDP-L-Rha (M00793)
